MapMan bin: Coenzyme metabolism > NAD/NADP biosynthesis
Species: Brassica napus
Database: MapMan bin assignment (PLAZA 5.0)
Identifier: 7.9
Parent bin: Coenzyme metabolism
Child terms with annotated genes: Coenzyme metabolism > NAD/NADP biosynthesis > de-novo pathway (7); Coenzyme metabolism > NAD/NADP biosynthesis > Preiss-Handler salvage pathway (9); Coenzyme metabolism > NAD/NADP biosynthesis > nicotinamide/nicotinate mononucleotide adenylyltransferase (4); Coenzyme metabolism > NAD/NADP biosynthesis > NAD synthase (4); Coenzyme metabolism > NAD/NADP biosynthesis > NAD kinase (12); Coenzyme metabolism > NAD/NADP biosynthesis > NAD homeostasis (2)

Coenzyme metabolism > NAD/NADP biosynthesis > de-novo pathway (7):
A02p31910, A06p44480, A10p08480, A10p23920, C02p49400, C09p38860, C09p62390

Coenzyme metabolism > NAD/NADP biosynthesis > Preiss-Handler salvage pathway (9):
- A02p41090
- A03p62810
- A03p64960
- A09p56930
- A09p57410
- C02p60950
- C07p62250
- C08p39890
- C08p40500

Coenzyme metabolism > NAD/NADP biosynthesis > nicotinamide/nicotinate mononucleotide adenylyltransferase (4):
A03p13810 A10p13030 C03p16250 C09p46750

Coenzyme metabolism > NAD/NADP biosynthesis > NAD synthase (4):
- A06p00400
- A08p01020
- C03p92220
- C06p10070

Coenzyme metabolism > NAD/NADP biosynthesis > NAD kinase (12):
A01p33780 A02p22240 A03p42010 A05p27650 A06p17710 A07p43860 C01p43200 C02p35670 C03p51430 C05p20610 C05p43020 C06p52490

Coenzyme metabolism > NAD/NADP biosynthesis > NAD homeostasis (2):
- A04p06250
- C04p39760
